Organism: Psychroflexus aurantiacus. Proteins placed by automatic annotation (unreviewed entries).

Sub-pathway: 2-hydroxy-3-oxobutyl phosphate from D-ribulose 5-phosphate
Step 1 of 1: 3,4-dihydroxy-2-butanone-4-phosphate synthase (EC 4.1.99.12). Genes: ribB (G3567_05290, A0A6B3QZA2)
  D-ribulose 5-phosphate = (2S)-2-hydroxy-3-oxobutyl phosphate + formate + H(+) [RHEA:18457]

Sub-pathway: 5-amino-6-(D-ribitylamino)uracil from GTP
Step 2 of 4: diaminohydroxyphosphoribosylaminopyrimidine deaminase (EC 3.5.4.26); 5-amino-6-(5-phosphoribosylamino)uracil reductase (EC 1.1.1.193). Genes: ribD (G3567_02870, A0A6B3R127)
  2,5-diamino-6-hydroxy-4-(5-phosphoribosylamino)-pyrimidine + H2O + H(+) = 5-amino-6-(5-phospho-D-ribosylamino)uracil + NH4(+) [RHEA:21868]
  5-amino-6-(5-phospho-D-ribitylamino)uracil + NADP(+) = 5-amino-6-(5-phospho-D-ribosylamino)uracil + NADPH + H(+) [RHEA:17845]

Sub-pathway: riboflavin from 2-hydroxy-3-oxobutyl phosphate and 5-amino-6-(D-ribitylamino)uracil
Step 1 of 2: 6,7-dimethyl-8-ribityllumazine synthase (EC 2.5.1.78). Genes: ribH (G3567_04940, A0A6B3QZ49)
  (2S)-2-hydroxy-3-oxobutyl phosphate + 5-amino-6-(D-ribitylamino)uracil = 6,7-dimethyl-8-(1-D-ribityl)lumazine + phosphate + 2 H2O + H(+) [RHEA:26152]

Pathway: riboflavin biosynthesis (cofactor biosynthesis) in Psychroflexus aurantiacus.
